Nutrient uptake > phosphorus assimilation > phosphate signalling > regulatory protein (SPX)
Glycine max, MapMan bin assignment (PLAZA 5.0)

Identifier: 25.3.1.2
Parent bin: Nutrient uptake > phosphorus assimilation > phosphate signalling

Genes assigned to this bin (10):
- SPX7 (SPX domain-containing 7)
- SPX3 (SPX domain-containing protein 3)
- SPX4 (SPX domain-containing protein 4)
- LOC100806277 (SPX domain-containing protein 3)
- SPX1 (SPX domain-containing protein 1)
- SPX9 (SPX domain-containing protein 9)
- SPX6 (SPX domain-containing 6)
- SPX8 (SPX domain-containing protein 8)
- SPX5 (SPX domain-containing protein 5)
- SPX2 (SPX domain-containing protein 2)
